Organism: Nocardioides turkmenicus. Proteins placed by automatic annotation (unreviewed entries).

Other members. Genes: fahA (G5C66_00370, A0A6M1QTT8)

Pathway: L-phenylalanine degradation (amino-acid degradation) in Nocardioides turkmenicus.
